L-methionine biosynthesis via salvage pathway in Orbilia oligospora ATCC 24927

Class: Amino-acid biosynthesis. Proteins placed by automatic annotation (unreviewed entries).

Sub-pathway: S-methyl-5-thio-alpha-D-ribose 1-phosphate from S-methyl-5'-thioadenosine (phosphorylase route)
Step 1 of 1: S-methyl-5'-thioadenosine phosphorylase (EC 2.4.2.28). Genes: AOL_s00215g65 (G1XTD6)
  S-methyl-5'-thioadenosine + phosphate = 5-(methylsulfanyl)-alpha-D-ribose 1-phosphate + adenine [RHEA:11852]

Sub-pathway: L-methionine from S-methyl-5-thio-alpha-D-ribose 1-phosphate
Step 1 of 6: S-methyl-5-thioribose-1-phosphate isomerase (EC 5.3.1.23). Genes: MRI1 (AOL_s00076g108, G1X901)
  5-(methylsulfanyl)-alpha-D-ribose 1-phosphate = 5-(methylsulfanyl)-D-ribulose 1-phosphate [RHEA:19989]
Step 2 of 6: methylthioribulose 1-phosphate dehydratase (EC 4.2.1.109). Genes: MDE1 (AOL_s00078g161, G1XB64)
  5-(methylsulfanyl)-D-ribulose 1-phosphate = 5-methylsulfanyl-2,3-dioxopentyl phosphate + H2O [RHEA:15549]
Step 5 of 6: acireductone dioxygenase (Fe(2+)-requiring) (EC 1.13.11.54); acireductone dioxygenase (Ni(2+)-requiring) (EC 1.13.11.53). Genes: ADI1 (AOL_s00007g227, G1X1R8)
  1,2-dihydroxy-5-(methylsulfanyl)pent-1-en-3-one + O2 = 4-methylsulfanyl-2-oxobutanoate + formate + 2 H(+) [RHEA:24504]
  1,2-dihydroxy-5-(methylsulfanyl)pent-1-en-3-one + O2 = 3-(methylsulfanyl)propanoate + CO + formate + 2 H(+) [RHEA:14161]
